Protein translocation > chloroplast > inner envelope TIC translocation system > AAA-ATPase motor complex
Lupinus albus, MapMan bin assignment (PLAZA 5.0)

Identifier: 23.1.3.4
Parent bin: Protein translocation > chloroplast > inner envelope TIC translocation system
Child terms with annotated genes: Protein translocation > chloroplast > inner envelope TIC translocation system > AAA-ATPase motor complex > FtsH12-FtsHi subcomplex (5); Protein translocation > chloroplast > inner envelope TIC translocation system > AAA-ATPase motor complex > regulatory component YCF2 (13); Protein translocation > chloroplast > inner envelope TIC translocation system > AAA-ATPase motor complex > malate dehydrogenase component (2)

Protein translocation > chloroplast > inner envelope TIC translocation system > AAA-ATPase motor complex > FtsH12-FtsHi subcomplex (5):
- Lalb_Chr01g0007221
- Lalb_Chr02g0158491
- Lalb_Chr06g0174771
- Lalb_Chr08g0238431
- Lalb_Chr24g0396101

Protein translocation > chloroplast > inner envelope TIC translocation system > AAA-ATPase motor complex > regulatory component YCF2 (13):
Lalb_Chr01g0014981, Lalb_Chr01g0014991, Lalb_Chr07g0191931, Lalb_Chr12g0206601, Lalb_Chr12g0206611, Lalb_Chr12g0206621, Lalb_Chr12g0207001, Lalb_Chr13g0292591, Lalb_Chr13g0292601, Lalb_Chr13g0292611, Lalb_Chr13g0292661, Lalb_Chr20g0118911, Lalb_Chr25g0281941

Protein translocation > chloroplast > inner envelope TIC translocation system > AAA-ATPase motor complex > malate dehydrogenase component (2):
- Lalb_Chr07g0178081
- Lalb_Chr13g0303211
